A KEGG organism pathway
Organism: Caenibius tardaugens (Prokaryotes > Bacteria > Alphaproteobacteria > Caenibius)
The steps and any description are KEGG's general ones. This genome's genes are matched to them by orthology.

Interactions and regulation (reference wiring, genes placed by orthology):
UDPMurNAc(oyl-L-Ala-D-gamma-Glu-L-Lys-D-Ala-D-Ala) inhibits EGO55_01190 [ampR].
blaOXA inhibits beta-Lactam antibiotics.
beta-Lactam antibiotics inhibits EGO55_03430 [mrcA]/EGO55_10825 [mrcA]/EGO55_20190 [mrcA], mrdA, EGO55_13225 [ftsI] and the complex of EGO55_03235 [acrB] group (EGO55_03235 [acrB], EGO55_08265 [acrB], EGO55_14540 [acrB], EGO55_17345 [acrB]) + EGO55_03240 [acrA] group (EGO55_03240 [acrA], EGO55_08270 [acrA], EGO55_14545 [acrA], EGO55_17340 [acrA]) + EGO55_08655 [tolC] group (EGO55_08655 [tolC], EGO55_17320 [tolC], EGO55_18585 [tolC], EGO55_02605 [oprM], EGO55_03230 [oprM], EGO55_14485 [oprM], EGO55_14535 [oprM], EGO55_17595 [oprM], EGO55_18550 [oprM]).
beta-Lactam antibiotics indirectly activates EGO55_01570 [ampG].
EGO55_01570 [ampG] indirectly activates EGO55_13065 [nagZ].
EGO55_13065 [nagZ] indirectly inhibits EGO55_01190 [ampR].
bla inhibits beta-Lactam antibiotics.

Genes:
EGO55_01570: MFS transporter [K08218]
EGO55_13065: beta-N-acetylhexosaminidase [K01207; EC 3.2.1.52]
EGO55_01190: LysR family transcriptional regulator [K17850]
bla (EGO55_11950): class A beta-lactamase [K17836; EC 3.5.2.6]
bla (EGO55_15765): class A beta-lactamase [K17836; EC 3.5.2.6]
EGO55_03240: efflux RND transporter periplasmic adaptor subunit [K03585]
EGO55_08270: efflux RND transporter periplasmic adaptor subunit [K03585]
EGO55_14545: efflux RND transporter periplasmic adaptor subunit [K03585]
EGO55_17340: efflux RND transporter periplasmic adaptor subunit [K03585]
EGO55_03235: multidrug efflux RND transporter permease subunit [K18138]
EGO55_08265: efflux RND transporter permease subunit [K18138]
EGO55_14540: multidrug efflux RND transporter permease subunit [K18138]
EGO55_17345: efflux RND transporter permease subunit [K18138]
EGO55_02605: efflux transporter outer membrane subunit [K18139]
EGO55_03230: efflux transporter outer membrane subunit [K18139]
EGO55_14485: efflux transporter outer membrane subunit [K18139]
EGO55_14535: efflux transporter outer membrane subunit [K18139]
EGO55_17595: efflux transporter outer membrane subunit [K18139]
EGO55_18550: efflux transporter outer membrane subunit [K18139]
EGO55_08655: hypothetical protein [K12340]
EGO55_17320: channel protein TolC [K12340]
EGO55_18585: hypothetical protein [K12340]
EGO55_03430: penicillin-binding protein [K05366; EC 2.4.99.28, 3.4.16.4]
EGO55_10825: PBP1A family penicillin-binding protein [K05366; EC 2.4.99.28, 3.4.16.4]
EGO55_20190: penicillin-binding protein [K05366; EC 2.4.99.28, 3.4.16.4]
mrdA (EGO55_19080): penicillin-binding protein 2 [K05515; EC 3.4.16.4]
EGO55_13225: penicillin-binding protein 2 [K03587; EC 3.4.16.4]
blaOXA (EGO55_07625): class D beta-lactamase [K17838; EC 3.5.2.6]

This pathway is beta-Lactam resistance - Caenibius tardaugens.
KEGG pathway ntd01501
Class: Human Diseases > Drug resistance: antimicrobial
